Pathway: Polyketide sugar unit biosynthesis - Candidatus Bathyarchaeota archaeon BA2
KEGG pathway barb00523
Organism: Candidatus Bathyarchaeota archaeon BA2 (Prokaryotes > Archaea > Bathyarchaeota > unclassified Bathyarchaeota)
Genes are placed on KEGG's reference pathway by orthology. The organism may not use every step.
Class: Metabolism > Metabolism of terpenoids and polyketides

[dTDP-L-Rha biosynthesis, Glc-1P => dTDP-L-Rha (module M00793, partly present)]
1) D-Glucose 1-phosphate => dTDP-glucose. dTTP + D-Glucose 1-phosphate <=> Diphosphate + dTDP-glucose (R02328, EC 2.7.7.24). Catalysed by UDP-N-acetylglucosamine diphosphorylase / glucose-1-phosphate thymidylyltransferase / UDP-N-acetylgalactosamine diphosphorylase / glucosamine-1-phosphate N-acetyltransferase / galactosamine-1-phosphate N-acetyltransferase: glmU_3 (AOA66_1497).
2) dTDP-glucose => dTDP-4-oxo-6-deoxy-D-glucose. dTDP-glucose <=> dTDP-4-oxo-6-deoxy-D-glucose + H2O (R06513, EC 4.2.1.46). Catalysed by dTDP-glucose 4,6-dehydratase: AOA66_1318.
3) dTDP-4-oxo-6-deoxy-D-glucose <=> dTDP-4-dehydro-beta-L-rhamnose (R06514, EC 5.1.3.13). Catalysed by dTDP-4-dehydrorhamnose 3,5-epimerase: AOA66_1383.
4) dTDP-4-dehydro-beta-L-rhamnose => dTDP-L-rhamnose. dTDP-L-rhamnose + NADP+ <=> dTDP-4-dehydro-beta-L-rhamnose + NADPH + H+ (R02777, EC 1.1.1.133). Catalysed by dTDP-4-dehydrorhamnose reductase: AOA66_1384.

[Compounds on the reference map, across all species]
D-Glucose 1-phosphate; dTDP-4-dehydro-beta-L-rhamnose; dTDP-glucose; dTDP-6-deoxy-beta-L-talose; dTDP-L-rhamnose; dTDP-4-amino-4,6-dideoxy-D-glucose; dTDP-D-glucuronate; dTDP-3,4-dioxo-2,6-dideoxy-D-glucose; dTDP-D-fucose; dTDP-4-dimethylamino-4,6-dideoxy-5-C-methyl-D-allose; dTDP-4-oxo-5-C-methyl-L-rhamnose; dTDP-4-amino-4,6-dideoxy-5-C-methyl-D-allose; dTDP-4-oxo-6-deoxy-D-glucose; dTDP-3-oxo-6-deoxy-D-glucose; dTDP-3-oxo-4,6-dideoxy-D-glucose; dTDP-3-amino-3,4,6-trideoxy-D-glucose; dTDP-D-desosamine; dTDP-6-deoxy-D-allose; dTDP-3-methyl-4-oxo-2,6-dideoxy-L-allose; dTDP-L-mycarose; Maltol; dTDP-L-megosamine; dTDP-L-olivose; dTDP-L-oleandrose; dTDP-4-oxo-2,6-dideoxy-D-glucose; dTDP-3-amino-3,6-dideoxy-D-glucose; dTDP-4-oxo-6-deoxy-D-allose; dTDP-4-oxo-2,6-dideoxy-L-mannose; dTDP-4-oxo-2,6-dideoxy-D-allose; dTDP-D-mycaminose; dTDP-3-amino-2,3,6-trideoxy-4-keto-D-glucose; dTDP-5-dimethyl-L-lyxose; dTDP-3-oxo-2,6-dideoxy-D-glucose; dTDP-2,6-dideoxy-D-kanosamine; dTDP-D-angolosamine; dTDP-4-oxo-2,3,6-trideoxy-D-glucose; dTDP-4-amino-2,3,4,6-tetradeoxy-D-glucose; dTDP-D-forosamine; dTDP-3-methyl-4-oxo-2,6-dideoxy-D-glucose; dTDP-3-amino-3,6-dideoxy-alpha-D-galactopyranose; dTDP-3-dimethylamino-3,6-dideoxy-alpha-D-galactopyranose; dTDP-3-dehydro-6-deoxy-alpha-D-galactopyranose; dTDP-3-acetamido-3,6-dideoxy-alpha-D-galactopyranose; dTDP-alpha-D-fucofuranose; dTDP-3-O-methyl-4-oxo-2,6-dideoxy-L-mannose; dTDP-3-N,N-dimethylamino-2,3,6-trideoxy-4-keto-D-glucose; dTDP-3-N,N-dimethylamino-4-oxo-2,3,6-trideoxy-L-allose; dTDP-4-hydroxyamino-4,6-dideoxy-alpha-D-glucose; dTDP-4-deoxy-4-thio-alpha-D-digitoxose; dTDP-3-O-methyl-beta-L-rhamnose; dTDP-4-oxo-alpha-D-xylose; dTDP-4-oxo-2-deoxy-alpha-D-pentos-2-ene; dTDP-4-oxo-2-deoxy-beta-L-xylose; dTDP-4-amino-2,4-dideoxy-beta-L-xylose; dTDP-4-methylamino-2,4-dideoxy-beta-L-xylose; dTDP-4-ethylamino-3-O-methyl-2,4-dideoxy-L-threo-pentopyranose; dTDP-3-methyl-4-oxo-alpha-D-ribopyranose; dTDP-madurosamine

[Related pathways]
Novobiocin biosynthesis; Amino sugar and nucleotide sugar metabolism; Streptomycin biosynthesis
